Zygosaccharomyces_rouxii (Yeast-Species-GEMs, models): Reactions with no subsystem (part 4 of 10)
Organism: Zygosaccharomyces rouxii
1787 reactions and 391 genes.

- L-tryptophan [cytoplasm] => L-tryptophan [mitochondrion]. tryptophan transport, no gene assigned.
- H+ [extracellular] + L-tyrosine [extracellular] <=> H+ [cytoplasm] + L-tyrosine [cytoplasm]. L-tyrosine transport, encoded by BAP2 or TAT1 or AGP1 or BAP3 or GAP1 or TAT2.
- H+ [vacuole] + L-tyrosine [cytoplasm] => H+ [cytoplasm] + L-tyrosine [vacuole]. L-tyrosine transport, encoded by ZYRO0A00330g or AVT1.
- L-tyrosine [cytoplasm] => L-tyrosine [mitochondrion]. tyrosine transport, no gene assigned.
- L-tyrosine [cytoplasm] <=> L-tyrosine [peroxisome]. tyrosine transport, no gene assigned.
- H+ [extracellular] + L-valine [extracellular] <=> H+ [cytoplasm] + L-valine [cytoplasm]. L-valine transport, encoded by BAP2 or TAT1 or AGP1 or BAP3 or GAP1.
- L-valine [cytoplasm] <=> L-valine [mitochondrion]. valine transport, no gene assigned.
- lanosterol [extracellular] <=> lanosterol [cytoplasm]. lanosterol transport, encoded by PDR11 or AUS1.
- lanosterol [cytoplasm] <=> lanosterol [endoplasmic reticulum membrane]. lanosterol transport, cytoplasm-ER membrane, no gene assigned.
- lanosterol [endoplasmic reticulum membrane] <=> lanosterol [lipid particle]. lanosterol transport, ER membrane-lipid particle, no gene assigned.
- NAD [cytoplasm] => NAD [mitochondrion]. NAD transport, encoded by YEA6 or ZYRO0D09218g.
- dAMP [mitochondrion] + NAD [cytoplasm] => dAMP [cytoplasm] + NAD [mitochondrion]. NAD transport, encoded by ZYRO0D09218g.
- dAMP + H2O => 2'-deoxyadenosine + phosphate in the cytoplasm. 5'-nucleotidase (dAMP), no gene assigned.
- AMP [mitochondrion] + NAD [cytoplasm] => AMP [cytoplasm] + NAD [mitochondrion]. NAD transport, encoded by ZYRO0D09218g.
- dGMP [mitochondrion] + NAD [cytoplasm] => dGMP [cytoplasm] + NAD [mitochondrion]. NAD transport, encoded by ZYRO0D09218g.
- nicotinate [extracellular] <=> nicotinate [cytoplasm]. nicotinate transport, encoded by TNA1.
- H+ [cytoplasm] + nicotinate [cytoplasm] <=> H+ [mitochondrion] + nicotinate [mitochondrion]. nicotinate transport, no gene assigned. NOTES: added after Gapfilling (PR #185); MNXR101858
- (R)-pantothenate [extracellular] + H+ [extracellular] <=> (R)-pantothenate [cytoplasm] + H+ [cytoplasm]. pantothenate transport, encoded by FEN2.
- H+ [extracellular] + phosphate [extracellular] <=> H+ [cytoplasm] + phosphate [cytoplasm]. phosphate transport, encoded by PHO87 or PHO90 or PHO84 or PHO91.
- H+ [cytoplasm] + phosphate [cytoplasm] => H+ [mitochondrion] + phosphate [mitochondrion]. phosphate transport, encoded by PIC2 or MIR1.
- H+ [extracellular] + potassium [extracellular] <=> H+ [cytoplasm] + potassium [cytoplasm]. potassium transport, encoded by NHX1 or TRK1.
- sodium [vacuole] + potassium [vacuole] + chloride [vacuole] <=> potassium [cytoplasm] + sodium [cytoplasm] + chloride [cytoplasm]. Vacuolar cation-chloride cotransporter 1 (Vacuolar homolog of CCC family protein 1) (EC 3.6.3.7), encoded by VHC1. NOTES: added after new annotation (PR #142)
- chloride [Golgi] <=> chloride [cytoplasm]. Anion/proton exchange transporter GEF1 (CLC protein GEF1) (ClC-A) (ClC-Y1) (Voltage-gated chloride channel) [Cleaved into: GEF1 N-terminal; GEF1 C-terminal], encoded by GEF1. NOTES: added after new annotation (PR #142)
- chloride [extracellular] <=> chloride [cytoplasm]. chloride transport, encoded by BOR1. NOTES:added for BiomassUpdate (PR #174)
- H+ [extracellular] + S-adenosyl-L-methionine [extracellular] => H+ [cytoplasm] + S-adenosyl-L-methionine [cytoplasm]. S-adenosyl-L-methionine transport, encoded by SAM3.
- (2R,3S)-3-isopropylmalate + S-adenosyl-L-methionine => 3-hydroxy-2-isopropyl-4-methoxy-4-oxobutanoate + S-adenosyl-L-homocysteine in the cytoplasm. 3-isopropylmalate 3-methyltransferase (EC 2.1.1.145), encoded by ZYRO0B11946g.
- 2-(3-amino-3-carboxypropyl)-L-histidine + S-adenosyl-L-methionine => 2-[3-carboxy-3-(methylammonio)propyl]-L-histidine + H+ + S-adenosyl-L-homocysteine in the cytoplasm. diphthine synthase (EC 2.1.1.314), encoded by DPH5.
- S-adenosyl-L-methionine [cytoplasm] <=> S-adenosyl-L-methionine [mitochondrion]. S-adenosyl-L-methionine transport, encoded by PET8.
- 2 S-adenosyl-L-methionine + Protein N6-(octanoyl)lysine + 2 Sulfur donor <=> 2 L-methionine + Protein N6-(lipoyl)lysine + 2 5'-Deoxyadenosine in the mitochondrion. protein N6-(octanoyl)lysine:sulfur sulfurtransferase (EC 2.8.1.8), encoded by LIP5. NOTES: added after new annotation (PR #142)
- L-methionine [mitochondrion] => L-methionine [cytoplasm]. methionine transport, encoded by GNP1.
- octanoyl-ACP + 2 S-adenosyl-L-methionine + 2 Sulfur donor <=> 2 L-methionine + Lipoyl-[acp] + 2 5'-Deoxyadenosine in the mitochondrion. octanoyl-[acp]:sulfur sulfurtransferase (EC 2.8.1.8), encoded by LIP5. NOTES: added after new annotation (PR #142)
- Apoprotein + Lipoyl-[acp] <=> ACP1 + Protein N6-(lipoyl)lysine in the mitochondrion. lipoyl-[acp]:protein N6-lipoyltransferase (EC 2.3.1.181), encoded by LIP2. NOTES: added after new annotation (PR #142)
- octanoyl-ACP + Apoprotein <=> ACP1 + Protein N6-(octanoyl)lysine in the mitochondrion. octanoyl-[acp]:protein N6-octanoyltransferase (EC 2.3.1.181), encoded by LIP2. NOTES: added after new annotation (PR #142)
- oxygen + S-adenosyl-L-methionine + zymosterol => ergosta-5,7,22,24(28)-tetraen-3beta-ol + H+ + 2 H2O + S-adenosyl-L-homocysteine in the cytoplasm. cholestenol delta-isomerase, lumped reaction, no gene assigned.
- ergosta-5,7,22,24(28)-tetraen-3beta-ol [cytoplasm] <=> ergosta-5,7,22,24(28)-tetraen-3beta-ol [endoplasmic reticulum]. ergosta-5,6,22,24,(28)-tetraen-3beta-ol transport, no gene assigned.
- ergosta-5,7,22,24(28)-tetraen-3beta-ol [extracellular] <=> ergosta-5,7,22,24(28)-tetraen-3beta-ol [cytoplasm]. ergosta-5,7,22,24(28)-tetraen-3beta-ol transport, no gene assigned.
- S-adenosyl-L-methionine [cytoplasm] <=> S-adenosyl-L-methionine [endoplasmic reticulum membrane]. S-adenosyl-L-methionine transport, cytoplasm-ER membrane, no gene assigned.
- S-adenosyl-L-methionine [cytoplasm] <=> S-adenosyl-L-methionine [nucleus]. S-adenosyl-L-methionine transport, no gene assigned. NOTES: added after Gapfilling (PR #185); MNXR95809
- S-adenosyl-L-methionine + L-lysine-[histone] <=> H+ + S-adenosyl-L-homocysteine + N6-methyl-L-lysine-[histone] in the nucleus. S-Adenosyl-L-methionine:histone-L-lysine N6-methyltransferase (EC 2.1.1.43), encoded by SET1 or DOT1 or SET2. NOTES: added after new annotation (PR #142)
- H+ [extracellular] + S-methyl-L-methionine [extracellular] => H+ [cytoplasm] + S-methyl-L-methionine [cytoplasm]. S-methylmethionine permease, encoded by MMP1.
- H+ [extracellular] + sodium [cytoplasm] <=> H+ [cytoplasm] + sodium [extracellular]. sodium proton antiporter, encoded by NHX1 or ZYRO0D14102g.
- H+ [cytoplasm] + spermine [extracellular] <=> H+ [extracellular] + spermine [cytoplasm]. spermine transport, encoded by TPO2 or TPO1 or TPO3.
- H+ [vacuole] + spermine [cytoplasm] <=> H+ [cytoplasm] + spermine [vacuole]. spermine transport, encoded by TPO2 or TPO1 or TPO3.
- sulphate [extracellular] => sulphate [cytoplasm]. sulfate uniport, encoded by SUL1 or SUL2.
- sulphate [cytoplasm] <=> sulphate [endoplasmic reticulum]. Putative sulfate transporter YPR003C, encoded by ZYRO0F04796g. NOTES: added after new annotation (PR #142)
- H+ [extracellular] + thiamine [extracellular] => H+ [cytoplasm] + thiamine [cytoplasm]. thiamine transport, encoded by THI7 or NRT1 or ZYRO0F06094g.
- H2O + thiamine => 4-amino-5-hydroxymethyl-2-methylpyrimidine + 5-(2-hydroxyethyl)-4-methylthiazole + H+ in the cytoplasm. thiaminase, no gene assigned.
- UDP-D-galactose [cytoplasm] => UDP-D-galactose [Golgi]. UDPgalactose transport, encoded by HUT1.
- H+ [extracellular] + uracil [extracellular] => H+ [cytoplasm] + uracil [cytoplasm]. uracil transport, encoded by FUR4.
- ribose-5-phosphate + uracil <=> H2O + pseudouridine 5'-phosphate in the cytoplasm. yUMP synthetase (EC 5.4.99.-, 5.4.99.25, 5.4.99.44, 5.4.99.45), encoded by DEG1 or PUS4 or PUS1.
- phosphate + uridine <=> alpha-D-ribose 1-phosphate(2-) + uracil in the cytoplasm. pyrimidine-nucleoside phosphorylase (uracil), no gene assigned.
- 2 H+ [extracellular] + urea [extracellular] <=> 2 H+ [cytoplasm] + urea [cytoplasm]. urea transport, encoded by Zygosaccharomyces_rouxii@Seq_4495.
- urea <=> H2O + Cyanamide in the cytoplasm. urea hydro-lyase (cyanamide-forming) (EC 4.2.1.69), encoded by DDI2 or DDI3. NOTES: added after new annotation (PR #142)
- 2 H+ + H2O + urea <=> 2 ammonium + CO2 in the cytoplasm. Urea amidohydrolase (EC 3.5.1.5), no gene assigned.
- H+ [extracellular] + uridine [extracellular] => H+ [cytoplasm] + uridine [cytoplasm]. uridine transport, encoded by FUI1.
- FMN [mitochondrion] + H+ [cytoplasm] + UMP [mitochondrion] + UTP [cytoplasm] => FMN [cytoplasm] + H+ [mitochondrion] + UMP [cytoplasm] + UTP [mitochondrion]. UTP transport, encoded by RIM2.
- UMP [cytoplasm] <=> UMP [nucleus]. UMP transport, no gene assigned.
- UMP [extracellular] <=> UMP [cytoplasm]. UMP transport, no gene assigned. NOTES: added after the Biolog update (PR #149); rhea:27926;UMP_P Source
- UMP [cytoplasm] <=> UMP [endoplasmic reticulum]. UMP transport, no gene assigned. NOTES: added after Gapfilling (PR #185); MNXR105127
- dolichyl phosphate + UDP-N-acetyl-alpha-D-glucosamine <=> N-Acetyl-D-glucosaminyldiphosphodolichol + UMP in the endoplasmic reticulum. UDP-N-acetyl-D-glucosamine:dolichyl-phosphate N-acetyl-D-glucosamine phosphotransferase (EC 2.7.8.15), encoded by ALG7. NOTES: added after new annotation (PR #142)
- UDP-N-acetyl-alpha-D-glucosamine + N-Acetyl-D-glucosaminyldiphosphodolichol <=> H+ + UDP + N,N'-Chitobiosyldiphosphodolichol in the endoplasmic reticulum. UDP-N-acetylglucosamine transferase subunit ALG14 (Asparagine-linked glycosylation protein 14) (EC 2.4.1.141), encoded by ALG14 and ALG13. NOTES: added after new annotation (PR #142)
- 2 H+ [cytoplasm] + UMP [mitochondrion] + UTP [cytoplasm] => 2 H+ [mitochondrion] + UMP [cytoplasm] + UTP [mitochondrion]. UTP/UMP antiport, encoded by RIM2.
- zymosterol [extracellular] <=> zymosterol [cell envelope]. zymosterol transport, encoded by PDR11 or AUS1.
- zymosterol [cell envelope] <=> zymosterol [cytoplasm]. zymosterol transport, encoded by PDR11 or AUS1.
- zymosterol [cytoplasm] <=> zymosterol [endoplasmic reticulum membrane]. zymosterol transport, cytoplasm-ER membrane, no gene assigned.
- zymosterol [endoplasmic reticulum membrane] <=> zymosterol [lipid particle]. zymosterol transport, ER membrane-lipid particle, no gene assigned.
- H+ [cytoplasm] + trehalose [cytoplasm] <=> H+ [extracellular] + trehalose [extracellular]. trehalose transporter, encoded by MAL11.
- inositol-P-ceramide B' (C24) [Golgi] => 0.910264 inositol-P-ceramide backbone [Golgi] + 0.284483 C18:0 chain [cytoplasm] + 0.368644 C24:0 chain [cytoplasm]. inositol-P-ceramide B' (C24) [Golgi] SLIME rxn, no gene assigned. NOTES: pseudo-reaction part of the SLIMEr formalism (PR #112); units in mg/gDWh
- inositol-P-ceramide backbone [Golgi] => inositol-P-ceramide backbone [cytoplasm]. inositol-P-ceramide transport, no gene assigned. NOTES: pseudo-reaction part of the SLIMEr formalism (PR #112); units in mg/gDWh
- inositol-P-ceramide B' (C26) [Golgi] => 0.938317 inositol-P-ceramide backbone [Golgi] + 0.284483 C18:0 chain [cytoplasm] + 0.396698 C26:0 chain [cytoplasm]. inositol-P-ceramide B' (C26) [Golgi] SLIME rxn, no gene assigned. NOTES: pseudo-reaction part of the SLIMEr formalism (PR #112); units in mg/gDWh
- inositol-P-ceramide C (C24) [Golgi] => 0.926263 inositol-P-ceramide backbone [Golgi] + 0.284483 C18:0 chain [cytoplasm] + 0.368644 C24:0 chain [cytoplasm]. inositol-P-ceramide C (C24) [Golgi] SLIME rxn, no gene assigned. NOTES: pseudo-reaction part of the SLIMEr formalism (PR #112); units in mg/gDWh
- inositol-P-ceramide C (C26) [Golgi] => 0.954317 inositol-P-ceramide backbone [Golgi] + 0.284483 C18:0 chain [cytoplasm] + 0.396698 C26:0 chain [cytoplasm]. inositol-P-ceramide C (C26) [Golgi] SLIME rxn, no gene assigned. NOTES: pseudo-reaction part of the SLIMEr formalism (PR #112); units in mg/gDWh
- inositol-P-ceramide A (C24) [Golgi] => 0.894264 inositol-P-ceramide backbone [Golgi] + 0.284483 C18:0 chain [cytoplasm] + 0.368644 C24:0 chain [cytoplasm]. inositol-P-ceramide A (C24) [Golgi] SLIME rxn, no gene assigned. NOTES: pseudo-reaction part of the SLIMEr formalism (PR #112); units in mg/gDWh
- inositol-P-ceramide A (C26) [Golgi] => 0.922318 inositol-P-ceramide backbone [Golgi] + 0.284483 C18:0 chain [cytoplasm] + 0.396698 C26:0 chain [cytoplasm]. inositol-P-ceramide A (C26) [Golgi] SLIME rxn, no gene assigned. NOTES: pseudo-reaction part of the SLIMEr formalism (PR #112); units in mg/gDWh
- inositol-P-ceramide B (C24) [Golgi] => 0.910264 inositol-P-ceramide backbone [Golgi] + 0.284483 C18:0 chain [cytoplasm] + 0.368644 C24:0 chain [cytoplasm]. inositol-P-ceramide B (C24) [Golgi] SLIME rxn, no gene assigned. NOTES: pseudo-reaction part of the SLIMEr formalism (PR #112); units in mg/gDWh
- inositol-P-ceramide B (C26) [Golgi] => 0.938317 inositol-P-ceramide backbone [Golgi] + 0.284483 C18:0 chain [cytoplasm] + 0.396698 C26:0 chain [cytoplasm]. inositol-P-ceramide B (C26) [Golgi] SLIME rxn, no gene assigned. NOTES: pseudo-reaction part of the SLIMEr formalism (PR #112); units in mg/gDWh
- inositol-P-ceramide D (C24) [Golgi] => 0.942262 inositol-P-ceramide backbone [Golgi] + 0.284483 C18:0 chain [cytoplasm] + 0.368644 C24:0 chain [cytoplasm]. inositol-P-ceramide D (C24) [Golgi] SLIME rxn, no gene assigned. NOTES: pseudo-reaction part of the SLIMEr formalism (PR #112); units in mg/gDWh
- inositol-P-ceramide D (C26) [Golgi] => 0.970316 inositol-P-ceramide backbone [Golgi] + 0.284483 C18:0 chain [cytoplasm] + 0.396698 C26:0 chain [cytoplasm]. inositol-P-ceramide D (C26) [Golgi] SLIME rxn, no gene assigned. NOTES: pseudo-reaction part of the SLIMEr formalism (PR #112); units in mg/gDWh
- 1-phosphatidyl-1D-myo-inositol (1-16:0, 2-16:1) => 0.809028 1-phosphatidyl-1D-myo-inositol backbone + 0.256429 C16:0 chain + 0.254413 C16:1 chain in the cytoplasm. 1-phosphatidyl-1D-myo-inositol (1-16:0, 2-16:1) [cytoplasm] SLIME rxn, no gene assigned. NOTES: pseudo-reaction part of the SLIMEr formalism (PR #112); units in mg/gDWh
- 1-phosphatidyl-1D-myo-inositol (1-16:1, 2-16:1) => 0.807012 1-phosphatidyl-1D-myo-inositol backbone + 0.508826 C16:1 chain in the cytoplasm. 1-phosphatidyl-1D-myo-inositol (1-16:1, 2-16:1) [cytoplasm] SLIME rxn, no gene assigned. NOTES: pseudo-reaction part of the SLIMEr formalism (PR #112); units in mg/gDWh
- 1-phosphatidyl-1D-myo-inositol (1-18:0, 2-16:1) => 0.837082 1-phosphatidyl-1D-myo-inositol backbone + 0.254413 C16:1 chain + 0.284483 C18:0 chain in the cytoplasm. 1-phosphatidyl-1D-myo-inositol (1-18:0, 2-16:1) [cytoplasm] SLIME rxn, no gene assigned. NOTES: pseudo-reaction part of the SLIMEr formalism (PR #112); units in mg/gDWh
- 1-phosphatidyl-1D-myo-inositol (1-18:1, 2-16:1) => 0.835066 1-phosphatidyl-1D-myo-inositol backbone + 0.254413 C16:1 chain + 0.282467 C18:1 chain in the cytoplasm. 1-phosphatidyl-1D-myo-inositol (1-18:1, 2-16:1) [cytoplasm] SLIME rxn, no gene assigned. NOTES: pseudo-reaction part of the SLIMEr formalism (PR #112); units in mg/gDWh
- 1-phosphatidyl-1D-myo-inositol (1-16:0, 2-18:1) => 0.837082 1-phosphatidyl-1D-myo-inositol backbone + 0.256429 C16:0 chain + 0.282467 C18:1 chain in the cytoplasm. 1-phosphatidyl-1D-myo-inositol (1-16:0, 2-18:1) [cytoplasm] SLIME rxn, no gene assigned. NOTES: pseudo-reaction part of the SLIMEr formalism (PR #112); units in mg/gDWh
- 1-phosphatidyl-1D-myo-inositol (1-16:1, 2-18:1) => 0.835066 1-phosphatidyl-1D-myo-inositol backbone + 0.254413 C16:1 chain + 0.282467 C18:1 chain in the cytoplasm. 1-phosphatidyl-1D-myo-inositol (1-16:1, 2-18:1) [cytoplasm] SLIME rxn, no gene assigned. NOTES: pseudo-reaction part of the SLIMEr formalism (PR #112); units in mg/gDWh
- 1-phosphatidyl-1D-myo-inositol (1-18:0, 2-18:1) => 0.865136 1-phosphatidyl-1D-myo-inositol backbone + 0.284483 C18:0 chain + 0.282467 C18:1 chain in the cytoplasm. 1-phosphatidyl-1D-myo-inositol (1-18:0, 2-18:1) [cytoplasm] SLIME rxn, no gene assigned. NOTES: pseudo-reaction part of the SLIMEr formalism (PR #112); units in mg/gDWh
- 1-phosphatidyl-1D-myo-inositol (1-18:1, 2-18:1) => 0.86312 1-phosphatidyl-1D-myo-inositol backbone + 0.564934 C18:1 chain in the cytoplasm. 1-phosphatidyl-1D-myo-inositol (1-18:1, 2-18:1) [cytoplasm] SLIME rxn, no gene assigned. NOTES: pseudo-reaction part of the SLIMEr formalism (PR #112); units in mg/gDWh
- ergosteryl palmitoleate [endoplasmic reticulum membrane] => 0.633054 ergosterol ester backbone [endoplasmic reticulum membrane] + 0.254413 C16:1 chain [cytoplasm]. ergosteryl palmitoleate [endoplasmic reticulum membrane] SLIME rxn, no gene assigned. NOTES: pseudo-reaction part of the SLIMEr formalism (PR #112); units in mg/gDWh
- ergosterol ester backbone [endoplasmic reticulum membrane] <=> ergosterol ester backbone [cytoplasm]. ergosterol ester transport, ER membrane-cytoplasm, no gene assigned. NOTES: pseudo-reaction part of the SLIMEr formalism (PR #112); units in mg/gDWh
- ergosteryl oleate [endoplasmic reticulum membrane] => 0.661108 ergosterol ester backbone [endoplasmic reticulum membrane] + 0.282467 C18:1 chain [cytoplasm]. ergosteryl oleate [endoplasmic reticulum membrane] SLIME rxn, no gene assigned. NOTES: pseudo-reaction part of the SLIMEr formalism (PR #112); units in mg/gDWh
- phosphatidyl-L-serine (1-16:0, 2-16:1) [endoplasmic reticulum membrane] => 0.733964 phosphatidyl-L-serine backbone [endoplasmic reticulum membrane] + 0.256429 C16:0 chain [cytoplasm] + 0.254413 C16:1 chain [cytoplasm]. phosphatidyl-L-serine (1-16:0, 2-16:1) [endoplasmic reticulum membrane] SLIME rxn, no gene assigned. NOTES: pseudo-reaction part of the SLIMEr formalism (PR #112); units in mg/gDWh
- phosphatidyl-L-serine backbone [endoplasmic reticulum membrane] <=> phosphatidyl-L-serine backbone [cytoplasm]. phosphatidyl-L-serine transport, ER membrane-cytoplasm, no gene assigned. NOTES: pseudo-reaction part of the SLIMEr formalism (PR #112); units in mg/gDWh
- phosphatidyl-L-serine (1-16:1, 2-16:1) [endoplasmic reticulum membrane] => 0.731948 phosphatidyl-L-serine backbone [endoplasmic reticulum membrane] + 0.508826 C16:1 chain [cytoplasm]. phosphatidyl-L-serine (1-16:1, 2-16:1) [endoplasmic reticulum membrane] SLIME rxn, no gene assigned. NOTES: pseudo-reaction part of the SLIMEr formalism (PR #112); units in mg/gDWh
- phosphatidyl-L-serine (1-18:0, 2-16:1) [endoplasmic reticulum membrane] => 0.762018 phosphatidyl-L-serine backbone [endoplasmic reticulum membrane] + 0.254413 C16:1 chain [cytoplasm] + 0.284483 C18:0 chain [cytoplasm]. phosphatidyl-L-serine (1-18:0, 2-16:1) [endoplasmic reticulum membrane] SLIME rxn, no gene assigned. NOTES: pseudo-reaction part of the SLIMEr formalism (PR #112); units in mg/gDWh
- phosphatidyl-L-serine (1-18:1, 2-16:1) [endoplasmic reticulum membrane] => 0.760002 phosphatidyl-L-serine backbone [endoplasmic reticulum membrane] + 0.254413 C16:1 chain [cytoplasm] + 0.282467 C18:1 chain [cytoplasm]. phosphatidyl-L-serine (1-18:1, 2-16:1) [endoplasmic reticulum membrane] SLIME rxn, no gene assigned. NOTES: pseudo-reaction part of the SLIMEr formalism (PR #112); units in mg/gDWh
- phosphatidyl-L-serine (1-16:0, 2-18:1) [endoplasmic reticulum membrane] => 0.762018 phosphatidyl-L-serine backbone [endoplasmic reticulum membrane] + 0.256429 C16:0 chain [cytoplasm] + 0.282467 C18:1 chain [cytoplasm]. phosphatidyl-L-serine (1-16:0, 2-18:1) [endoplasmic reticulum membrane] SLIME rxn, no gene assigned. NOTES: pseudo-reaction part of the SLIMEr formalism (PR #112); units in mg/gDWh
- phosphatidyl-L-serine (1-16:1, 2-18:1) [endoplasmic reticulum membrane] => 0.760002 phosphatidyl-L-serine backbone [endoplasmic reticulum membrane] + 0.254413 C16:1 chain [cytoplasm] + 0.282467 C18:1 chain [cytoplasm]. phosphatidyl-L-serine (1-16:1, 2-18:1) [endoplasmic reticulum membrane] SLIME rxn, no gene assigned. NOTES: pseudo-reaction part of the SLIMEr formalism (PR #112); units in mg/gDWh
- phosphatidyl-L-serine (1-18:0, 2-18:1) [endoplasmic reticulum membrane] => 0.790072 phosphatidyl-L-serine backbone [endoplasmic reticulum membrane] + 0.284483 C18:0 chain [cytoplasm] + 0.282467 C18:1 chain [cytoplasm]. phosphatidyl-L-serine (1-18:0, 2-18:1) [endoplasmic reticulum membrane] SLIME rxn, no gene assigned. NOTES: pseudo-reaction part of the SLIMEr formalism (PR #112); units in mg/gDWh
- phosphatidyl-L-serine (1-18:1, 2-18:1) [endoplasmic reticulum membrane] => 0.788056 phosphatidyl-L-serine backbone [endoplasmic reticulum membrane] + 0.564934 C18:1 chain [cytoplasm]. phosphatidyl-L-serine (1-18:1, 2-18:1) [endoplasmic reticulum membrane] SLIME rxn, no gene assigned. NOTES: pseudo-reaction part of the SLIMEr formalism (PR #112); units in mg/gDWh
- phosphatidylcholine (1-16:0, 2-16:1) [endoplasmic reticulum membrane] => 0.732035 phosphatidylcholine backbone [endoplasmic reticulum membrane] + 0.256429 C16:0 chain [cytoplasm] + 0.254413 C16:1 chain [cytoplasm]. phosphatidylcholine (1-16:0, 2-16:1) [endoplasmic reticulum membrane] SLIME rxn, no gene assigned. NOTES: pseudo-reaction part of the SLIMEr formalism (PR #112); units in mg/gDWh
- phosphatidylcholine backbone [endoplasmic reticulum membrane] <=> phosphatidylcholine backbone [cytoplasm]. phosphatidylcholine transport, ER membrane-cytoplasm, no gene assigned. NOTES: pseudo-reaction part of the SLIMEr formalism (PR #112); units in mg/gDWh
- phosphatidylcholine (1-16:1, 2-16:1) [endoplasmic reticulum membrane] => 0.730019 phosphatidylcholine backbone [endoplasmic reticulum membrane] + 0.508826 C16:1 chain [cytoplasm]. phosphatidylcholine (1-16:1, 2-16:1) [endoplasmic reticulum membrane] SLIME rxn, no gene assigned. NOTES: pseudo-reaction part of the SLIMEr formalism (PR #112); units in mg/gDWh
- phosphatidylcholine (1-18:0, 2-16:1) [endoplasmic reticulum membrane] => 0.744089 phosphatidylcholine backbone [endoplasmic reticulum membrane] + 0.254413 C16:1 chain [cytoplasm] + 0.284483 C18:0 chain [cytoplasm]. phosphatidylcholine (1-18:0, 2-16:1) [endoplasmic reticulum membrane] SLIME rxn, no gene assigned. NOTES: pseudo-reaction part of the SLIMEr formalism (PR #112); units in mg/gDWh
- phosphatidylcholine (1-18:1, 2-16:1) [endoplasmic reticulum membrane] => 0.742074 phosphatidylcholine backbone [endoplasmic reticulum membrane] + 0.254413 C16:1 chain [cytoplasm] + 0.282467 C18:1 chain [cytoplasm]. phosphatidylcholine (1-18:1, 2-16:1) [endoplasmic reticulum membrane] SLIME rxn, no gene assigned. NOTES: pseudo-reaction part of the SLIMEr formalism (PR #112); units in mg/gDWh
- phosphatidylcholine (1-16:0, 2-18:1) [endoplasmic reticulum membrane] => 0.760089 phosphatidylcholine backbone [endoplasmic reticulum membrane] + 0.256429 C16:0 chain [cytoplasm] + 0.282467 C18:1 chain [cytoplasm]. phosphatidylcholine (1-16:0, 2-18:1) [endoplasmic reticulum membrane] SLIME rxn, no gene assigned. NOTES: pseudo-reaction part of the SLIMEr formalism (PR #112); units in mg/gDWh
- phosphatidylcholine (1-16:1, 2-18:1) [endoplasmic reticulum membrane] => 0.758073 phosphatidylcholine backbone [endoplasmic reticulum membrane] + 0.254413 C16:1 chain [cytoplasm] + 0.282467 C18:1 chain [cytoplasm]. phosphatidylcholine (1-16:1, 2-18:1) [endoplasmic reticulum membrane] SLIME rxn, no gene assigned. NOTES: pseudo-reaction part of the SLIMEr formalism (PR #112); units in mg/gDWh
- phosphatidylcholine (1-18:0, 2-18:1) [endoplasmic reticulum membrane] => 0.772143 phosphatidylcholine backbone [endoplasmic reticulum membrane] + 0.284483 C18:0 chain [cytoplasm] + 0.282467 C18:1 chain [cytoplasm]. phosphatidylcholine (1-18:0, 2-18:1) [endoplasmic reticulum membrane] SLIME rxn, no gene assigned. NOTES: pseudo-reaction part of the SLIMEr formalism (PR #112); units in mg/gDWh
- phosphatidylcholine (1-18:1, 2-18:1) [endoplasmic reticulum membrane] => 0.770127 phosphatidylcholine backbone [endoplasmic reticulum membrane] + 0.564934 C18:1 chain [cytoplasm]. phosphatidylcholine (1-18:1, 2-18:1) [endoplasmic reticulum membrane] SLIME rxn, no gene assigned. NOTES: pseudo-reaction part of the SLIMEr formalism (PR #112); units in mg/gDWh
- triglyceride (1-16:0, 2-16:1, 3-16:0) [endoplasmic reticulum membrane] => 0.80532 triglyceride backbone [endoplasmic reticulum membrane] + 0.512858 C16:0 chain [cytoplasm] + 0.254413 C16:1 chain [cytoplasm]. triglyceride (1-16:0, 2-16:1, 3-16:0) [endoplasmic reticulum membrane] SLIME rxn, no gene assigned. NOTES: pseudo-reaction part of the SLIMEr formalism (PR #112); units in mg/gDWh
- triglyceride backbone [endoplasmic reticulum membrane] <=> triglyceride backbone [cytoplasm]. triglyceride transport, ER membrane-cytoplasm, no gene assigned. NOTES: pseudo-reaction part of the SLIMEr formalism (PR #112); units in mg/gDWh
- triglyceride (1-16:0, 2-18:1, 3-16:0) [endoplasmic reticulum membrane] => 0.833373 triglyceride backbone [endoplasmic reticulum membrane] + 0.512858 C16:0 chain [cytoplasm] + 0.282467 C18:1 chain [cytoplasm]. triglyceride (1-16:0, 2-18:1, 3-16:0) [endoplasmic reticulum membrane] SLIME rxn, no gene assigned. NOTES: pseudo-reaction part of the SLIMEr formalism (PR #112); units in mg/gDWh
- triglyceride (1-16:1, 2-16:1, 3-16:0) [endoplasmic reticulum membrane] => 0.803304 triglyceride backbone [endoplasmic reticulum membrane] + 0.256429 C16:0 chain [cytoplasm] + 0.508826 C16:1 chain [cytoplasm]. triglyceride (1-16:1, 2-16:1, 3-16:0) [endoplasmic reticulum membrane] SLIME rxn, no gene assigned. NOTES: pseudo-reaction part of the SLIMEr formalism (PR #112); units in mg/gDWh
- triglyceride (1-16:1, 2-18:1, 3-16:0) [endoplasmic reticulum membrane] => 0.831358 triglyceride backbone [endoplasmic reticulum membrane] + 0.256429 C16:0 chain [cytoplasm] + 0.254413 C16:1 chain [cytoplasm] + 0.282467 C18:1 chain [cytoplasm]. triglyceride (1-16:1, 2-18:1, 3-16:0) [endoplasmic reticulum membrane] SLIME rxn, no gene assigned. NOTES: pseudo-reaction part of the SLIMEr formalism (PR #112); units in mg/gDWh
- triglyceride (1-18:0, 2-16:1, 3-16:0) [endoplasmic reticulum membrane] => 0.833373 triglyceride backbone [endoplasmic reticulum membrane] + 0.256429 C16:0 chain [cytoplasm] + 0.254413 C16:1 chain [cytoplasm] + 0.284483 C18:0 chain [cytoplasm]. triglyceride (1-18:0, 2-16:1, 3-16:0) [endoplasmic reticulum membrane] SLIME rxn, no gene assigned. NOTES: pseudo-reaction part of the SLIMEr formalism (PR #112); units in mg/gDWh
- triglyceride (1-18:0, 2-18:1, 3-16:0) [endoplasmic reticulum membrane] => 0.861427 triglyceride backbone [endoplasmic reticulum membrane] + 0.256429 C16:0 chain [cytoplasm] + 0.284483 C18:0 chain [cytoplasm] + 0.282467 C18:1 chain [cytoplasm]. triglyceride (1-18:0, 2-18:1, 3-16:0) [endoplasmic reticulum membrane] SLIME rxn, no gene assigned. NOTES: pseudo-reaction part of the SLIMEr formalism (PR #112); units in mg/gDWh
- triglyceride (1-18:1, 2-16:1, 3-16:0) [endoplasmic reticulum membrane] => 0.831358 triglyceride backbone [endoplasmic reticulum membrane] + 0.256429 C16:0 chain [cytoplasm] + 0.254413 C16:1 chain [cytoplasm] + 0.282467 C18:1 chain [cytoplasm]. triglyceride (1-18:1, 2-16:1, 3-16:0) [endoplasmic reticulum membrane] SLIME rxn, no gene assigned. NOTES: pseudo-reaction part of the SLIMEr formalism (PR #112); units in mg/gDWh
- triglyceride (1-18:1, 2-18:1, 3-16:0) [endoplasmic reticulum membrane] => 0.859411 triglyceride backbone [endoplasmic reticulum membrane] + 0.256429 C16:0 chain [cytoplasm] + 0.564934 C18:1 chain [cytoplasm]. triglyceride (1-18:1, 2-18:1, 3-16:0) [endoplasmic reticulum membrane] SLIME rxn, no gene assigned. NOTES: pseudo-reaction part of the SLIMEr formalism (PR #112); units in mg/gDWh
- triglyceride (1-16:0, 2-16:1, 3-16:1) [endoplasmic reticulum membrane] => 0.803304 triglyceride backbone [endoplasmic reticulum membrane] + 0.256429 C16:0 chain [cytoplasm] + 0.508826 C16:1 chain [cytoplasm]. triglyceride (1-16:0, 2-16:1, 3-16:1) [endoplasmic reticulum membrane] SLIME rxn, no gene assigned. NOTES: pseudo-reaction part of the SLIMEr formalism (PR #112); units in mg/gDWh
- triglyceride (1-16:0, 2-18:1, 3-16:1) [endoplasmic reticulum membrane] => 0.831358 triglyceride backbone [endoplasmic reticulum membrane] + 0.256429 C16:0 chain [cytoplasm] + 0.254413 C16:1 chain [cytoplasm] + 0.282467 C18:1 chain [cytoplasm]. triglyceride (1-16:0, 2-18:1, 3-16:1) [endoplasmic reticulum membrane] SLIME rxn, no gene assigned. NOTES: pseudo-reaction part of the SLIMEr formalism (PR #112); units in mg/gDWh
- triglyceride (1-16:1, 2-16:1, 3-16:1) [endoplasmic reticulum membrane] => 0.801288 triglyceride backbone [endoplasmic reticulum membrane] + 0.763239 C16:1 chain [cytoplasm]. triglyceride (1-16:1, 2-16:1, 3-16:1) [endoplasmic reticulum membrane] SLIME rxn, no gene assigned. NOTES: pseudo-reaction part of the SLIMEr formalism (PR #112); units in mg/gDWh
- triglyceride (1-16:1, 2-18:1, 3-16:1) [endoplasmic reticulum membrane] => 0.829342 triglyceride backbone [endoplasmic reticulum membrane] + 0.508826 C16:1 chain [cytoplasm] + 0.282467 C18:1 chain [cytoplasm]. triglyceride (1-16:1, 2-18:1, 3-16:1) [endoplasmic reticulum membrane] SLIME rxn, no gene assigned. NOTES: pseudo-reaction part of the SLIMEr formalism (PR #112); units in mg/gDWh
- triglyceride (1-18:0, 2-16:1, 3-16:1) [endoplasmic reticulum membrane] => 0.831358 triglyceride backbone [endoplasmic reticulum membrane] + 0.508826 C16:1 chain [cytoplasm] + 0.284483 C18:0 chain [cytoplasm]. triglyceride (1-18:0, 2-16:1, 3-16:1) [endoplasmic reticulum membrane] SLIME rxn, no gene assigned. NOTES: pseudo-reaction part of the SLIMEr formalism (PR #112); units in mg/gDWh
- triglyceride (1-18:0, 2-18:1, 3-16:1) [endoplasmic reticulum membrane] => 0.859411 triglyceride backbone [endoplasmic reticulum membrane] + 0.254413 C16:1 chain [cytoplasm] + 0.284483 C18:0 chain [cytoplasm] + 0.282467 C18:1 chain [cytoplasm]. triglyceride (1-18:0, 2-18:1, 3-16:1) [endoplasmic reticulum membrane] SLIME rxn, no gene assigned. NOTES: pseudo-reaction part of the SLIMEr formalism (PR #112); units in mg/gDWh
- triglyceride (1-18:1, 2-16:1, 3-16:1) [endoplasmic reticulum membrane] => 0.829342 triglyceride backbone [endoplasmic reticulum membrane] + 0.508826 C16:1 chain [cytoplasm] + 0.282467 C18:1 chain [cytoplasm]. triglyceride (1-18:1, 2-16:1, 3-16:1) [endoplasmic reticulum membrane] SLIME rxn, no gene assigned. NOTES: pseudo-reaction part of the SLIMEr formalism (PR #112); units in mg/gDWh
- triglyceride (1-18:1, 2-18:1, 3-16:1) [endoplasmic reticulum membrane] => 0.857395 triglyceride backbone [endoplasmic reticulum membrane] + 0.254413 C16:1 chain [cytoplasm] + 0.564934 C18:1 chain [cytoplasm]. triglyceride (1-18:1, 2-18:1, 3-16:1) [endoplasmic reticulum membrane] SLIME rxn, no gene assigned. NOTES: pseudo-reaction part of the SLIMEr formalism (PR #112); units in mg/gDWh
- triglyceride (1-16:0, 2-16:1, 3-18:0) [endoplasmic reticulum membrane] => 0.833373 triglyceride backbone [endoplasmic reticulum membrane] + 0.256429 C16:0 chain [cytoplasm] + 0.254413 C16:1 chain [cytoplasm] + 0.284483 C18:0 chain [cytoplasm]. triglyceride (1-16:0, 2-16:1, 3-18:0) [endoplasmic reticulum membrane] SLIME rxn, no gene assigned. NOTES: pseudo-reaction part of the SLIMEr formalism (PR #112); units in mg/gDWh
- triglyceride (1-16:0, 2-18:1, 3-18:0) [endoplasmic reticulum membrane] => 0.861427 triglyceride backbone [endoplasmic reticulum membrane] + 0.256429 C16:0 chain [cytoplasm] + 0.284483 C18:0 chain [cytoplasm] + 0.282467 C18:1 chain [cytoplasm]. triglyceride (1-16:0, 2-18:1, 3-18:0) [endoplasmic reticulum membrane] SLIME rxn, no gene assigned. NOTES: pseudo-reaction part of the SLIMEr formalism (PR #112); units in mg/gDWh
- triglyceride (1-16:1, 2-16:1, 3-18:0) [endoplasmic reticulum membrane] => 0.831358 triglyceride backbone [endoplasmic reticulum membrane] + 0.508826 C16:1 chain [cytoplasm] + 0.284483 C18:0 chain [cytoplasm]. triglyceride (1-16:1, 2-16:1, 3-18:0) [endoplasmic reticulum membrane] SLIME rxn, no gene assigned. NOTES: pseudo-reaction part of the SLIMEr formalism (PR #112); units in mg/gDWh
- triglyceride (1-16:1, 2-18:1, 3-18:0) [endoplasmic reticulum membrane] => 0.859411 triglyceride backbone [endoplasmic reticulum membrane] + 0.254413 C16:1 chain [cytoplasm] + 0.284483 C18:0 chain [cytoplasm] + 0.282467 C18:1 chain [cytoplasm]. triglyceride (1-16:1, 2-18:1, 3-18:0) [endoplasmic reticulum membrane] SLIME rxn, no gene assigned. NOTES: pseudo-reaction part of the SLIMEr formalism (PR #112); units in mg/gDWh
- triglyceride (1-18:0, 2-16:1, 3-18:0) [endoplasmic reticulum membrane] => 0.861427 triglyceride backbone [endoplasmic reticulum membrane] + 0.254413 C16:1 chain [cytoplasm] + 0.568965 C18:0 chain [cytoplasm]. triglyceride (1-18:0, 2-16:1, 3-18:0) [endoplasmic reticulum membrane] SLIME rxn, no gene assigned. NOTES: pseudo-reaction part of the SLIMEr formalism (PR #112); units in mg/gDWh
- triglyceride (1-18:0, 2-18:1, 3-18:0) [endoplasmic reticulum membrane] => 0.889481 triglyceride backbone [endoplasmic reticulum membrane] + 0.568965 C18:0 chain [cytoplasm] + 0.282467 C18:1 chain [cytoplasm]. triglyceride (1-18:0, 2-18:1, 3-18:0) [endoplasmic reticulum membrane] SLIME rxn, no gene assigned. NOTES: pseudo-reaction part of the SLIMEr formalism (PR #112); units in mg/gDWh
- triglyceride (1-18:1, 2-16:1, 3-18:0) [endoplasmic reticulum membrane] => 0.859411 triglyceride backbone [endoplasmic reticulum membrane] + 0.254413 C16:1 chain [cytoplasm] + 0.284483 C18:0 chain [cytoplasm] + 0.282467 C18:1 chain [cytoplasm]. triglyceride (1-18:1, 2-16:1, 3-18:0) [endoplasmic reticulum membrane] SLIME rxn, no gene assigned. NOTES: pseudo-reaction part of the SLIMEr formalism (PR #112); units in mg/gDWh
- triglyceride (1-18:1, 2-18:1, 3-18:0) [endoplasmic reticulum membrane] => 0.887465 triglyceride backbone [endoplasmic reticulum membrane] + 0.284483 C18:0 chain [cytoplasm] + 0.564934 C18:1 chain [cytoplasm]. triglyceride (1-18:1, 2-18:1, 3-18:0) [endoplasmic reticulum membrane] SLIME rxn, no gene assigned. NOTES: pseudo-reaction part of the SLIMEr formalism (PR #112); units in mg/gDWh
- triglyceride (1-16:0, 2-16:1, 3-18:1) [endoplasmic reticulum membrane] => 0.831358 triglyceride backbone [endoplasmic reticulum membrane] + 0.256429 C16:0 chain [cytoplasm] + 0.254413 C16:1 chain [cytoplasm] + 0.282467 C18:1 chain [cytoplasm]. triglyceride (1-16:0, 2-16:1, 3-18:1) [endoplasmic reticulum membrane] SLIME rxn, no gene assigned. NOTES: pseudo-reaction part of the SLIMEr formalism (PR #112); units in mg/gDWh
- triglyceride (1-16:0, 2-18:1, 3-18:1) [endoplasmic reticulum membrane] => 0.859411 triglyceride backbone [endoplasmic reticulum membrane] + 0.256429 C16:0 chain [cytoplasm] + 0.564934 C18:1 chain [cytoplasm]. triglyceride (1-16:0, 2-18:1, 3-18:1) [endoplasmic reticulum membrane] SLIME rxn, no gene assigned. NOTES: pseudo-reaction part of the SLIMEr formalism (PR #112); units in mg/gDWh
- triglyceride (1-16:1, 2-16:1, 3-18:1) [endoplasmic reticulum membrane] => 0.829342 triglyceride backbone [endoplasmic reticulum membrane] + 0.508826 C16:1 chain [cytoplasm] + 0.282467 C18:1 chain [cytoplasm]. triglyceride (1-16:1, 2-16:1, 3-18:1) [endoplasmic reticulum membrane] SLIME rxn, no gene assigned. NOTES: pseudo-reaction part of the SLIMEr formalism (PR #112); units in mg/gDWh
- triglyceride (1-16:1, 2-18:1, 3-18:1) [endoplasmic reticulum membrane] => 0.857395 triglyceride backbone [endoplasmic reticulum membrane] + 0.254413 C16:1 chain [cytoplasm] + 0.564934 C18:1 chain [cytoplasm]. triglyceride (1-16:1, 2-18:1, 3-18:1) [endoplasmic reticulum membrane] SLIME rxn, no gene assigned. NOTES: pseudo-reaction part of the SLIMEr formalism (PR #112); units in mg/gDWh
- triglyceride (1-18:0, 2-16:1, 3-18:1) [endoplasmic reticulum membrane] => 0.859411 triglyceride backbone [endoplasmic reticulum membrane] + 0.254413 C16:1 chain [cytoplasm] + 0.284483 C18:0 chain [cytoplasm] + 0.282467 C18:1 chain [cytoplasm]. triglyceride (1-18:0, 2-16:1, 3-18:1) [endoplasmic reticulum membrane] SLIME rxn, no gene assigned. NOTES: pseudo-reaction part of the SLIMEr formalism (PR #112); units in mg/gDWh
- triglyceride (1-18:0, 2-18:1, 3-18:1) [endoplasmic reticulum membrane] => 0.887465 triglyceride backbone [endoplasmic reticulum membrane] + 0.284483 C18:0 chain [cytoplasm] + 0.564934 C18:1 chain [cytoplasm]. triglyceride (1-18:0, 2-18:1, 3-18:1) [endoplasmic reticulum membrane] SLIME rxn, no gene assigned. NOTES: pseudo-reaction part of the SLIMEr formalism (PR #112); units in mg/gDWh
- triglyceride (1-18:1, 2-16:1, 3-18:1) [endoplasmic reticulum membrane] => 0.857395 triglyceride backbone [endoplasmic reticulum membrane] + 0.254413 C16:1 chain [cytoplasm] + 0.564934 C18:1 chain [cytoplasm]. triglyceride (1-18:1, 2-16:1, 3-18:1) [endoplasmic reticulum membrane] SLIME rxn, no gene assigned. NOTES: pseudo-reaction part of the SLIMEr formalism (PR #112); units in mg/gDWh
- triglyceride (1-18:1, 2-18:1, 3-18:1) [endoplasmic reticulum membrane] => 0.885449 triglyceride backbone [endoplasmic reticulum membrane] + 0.8474 C18:1 chain [cytoplasm]. triglyceride (1-18:1, 2-18:1, 3-18:1) [endoplasmic reticulum membrane] SLIME rxn, no gene assigned. NOTES: pseudo-reaction part of the SLIMEr formalism (PR #112); units in mg/gDWh
- (1->3)-beta-D-glucan [cell envelope] <=> (1->3)-beta-D-glucan [cytoplasm]. (1->3)-beta-D-glucan transport, no gene assigned.
- 1D-myo-inositol 1-phosphate [endoplasmic reticulum] <=> 1D-myo-inositol 1-phosphate [cytoplasm]. 1D-myo-inositol 1-phosphate transport, no gene assigned.
- 7-phospho-2-dehydro-3-deoxy-D-arabino-heptonic acid [cytoplasm] <=> 7-phospho-2-dehydro-3-deoxy-D-arabino-heptonic acid [mitochondrion]. 2-dehydro-3-deoxy-D-arabino-heptonate7-phohsphate transport, no gene assigned.